Flavonoid, isoflavonoid, and polyphenol metabolism in Bacteroides vulgatus PC510
Subsystem of AGORA2 Bacteroides vulgatus PC510, a genome-scale metabolic model of Bacteroides vulgatus PC510, version 2.01. It holds 10 reactions and 13 genes.

reaction | equation | compartment | EC | gene rule | PMID
AMZMT: S-Adenosyl-L-methionine:zymosterol C-methyltransferase | S-Adenosyl-L-methionine + zymosterol <-> S-Adenosyl-L-homocysteine + Fecosterol + H+ | cytosol | - | CUU_RS03600 or WP_005845867.1 or CUU_RS02345 or WP_032812083.1 | -
CARTNLMT: S-Adenosyl-L-methionine: Cycloartenol Methyltransferase | S-Adenosyl-L-methionine + Cycloartenol <-> 24-Methylenecycloartanol + S-Adenosyl-L-homocysteine + H+ | cytosol | - | CUU_RS03600 or WP_005845867.1 or CUU_RS02345 or WP_032812083.1 | -
MDHHTMT: S-adenosyl-L-methionine:16-methoxy-2,3-dihydro-3-hydroxytabersonine N-methyltransferase | 16-Methoxy-2,3-dihydro-3-hydroxytabersonine + S-Adenosyl-L-methionine <-> S-Adenosyl-L-homocysteine + Deacetoxyvindoline + H+ | cytosol | - | CUU_RS08890 or WP_005843276.1 | -
MBFRLAAH: 4-Methylumbelliferyl-acetate acylhydrolase | 4-Methylumbelliferyl acetate + H2O <-> Acetate + H+ + Hymecromone | cytosol | - | CUU_RS00245 | -
MNDLTOR: (R)-mandelate:NAD+ 2-oxidoreductase | NAD+ + (R)-Mandelate <-> Benzoylformate + H+ + NADH | cytosol | - | WP_005843608.1 or CUU_RS08185 | -
PLDNHHL: Phaseollidin-hydrate hydro-lyase | Phaseollidin hydrate <-> H2O + Phaseollidin | cytosol | - | WP_005844770.1 or WP_005844678.1 | -
RCTRNLOR: (R)-(+)-Citronellal:NAD+ Oxidoreductase | H2O + NAD+ + (R)-(+)-Citronellal <-> Citronellate + 2 H+ + NADH | cytosol | - | CUU_RS08185 or WP_005843608.1 | -
SCTRNLOR: (S)-(-)-Citronellal:NAD+ Oxidoreductase | H2O + NAD+ + (S)-3,7-Dimethyloct-6-enal <-> Citronellate + 2 H+ + NADH | cytosol | - | CUU_RS08185 or WP_005843608.1 | -
VXNTHNNI: violaxanthin-neoxanthin isomerase (epoxide-opening) | Violaxanthin <-> Neoxanthin | cytosol | - | CUU_RS10910 or CUU_RS15970 | -
VXTHNNXI: violaxanthin-neoxanthin isomerase (epoxide-opening) | 9-cis-Neoxanthin <-> 9-cis-Violaxanthin | cytosol | - | CUU_RS15970 or CUU_RS10910 | -

Genes: CUU_RS03600, WP_005845867.1, CUU_RS02345, WP_032812083.1, CUU_RS00245, CUU_RS08890, WP_005843276.1, WP_005843608.1, CUU_RS08185, WP_005844770.1, WP_005844678.1, CUU_RS10910, CUU_RS15970